L-valine degradation in Raphanus sativus

Class: Amino-acid degradation. Proteins placed by automatic annotation (unreviewed entries).

Member: 3-hydroxyisobutyrate dehydrogenase (EC 1.1.1.31). Genes: LOC108819502 (A0A6J0KJJ7)
  3-hydroxy-2-methylpropanoate + NAD(+) = 2-methyl-3-oxopropanoate + NADH + H(+) [RHEA:17681]
